Ubiquinone biosynthesis in Desulfoglaeba alkanexedens ALDC

Genome GCF_005377625.1 (Thermodesulfobacteriota); 5 of 9 orthologous groups present.

- UbiA, 4-hydroxybenzoate polyprenyltransferase (COG0382; EC 2.5.1.39): FDQ92_RS04315 (WP_137423439.1, 286 aa), FDQ92_RS05650 (WP_137423675.1, 579 aa)
  an all-trans-polyprenyl diphosphate + 4-hydroxybenzoate = a 4-hydroxy-3-(all-trans-polyprenyl)benzoate + diphosphate
- UbiD, 3-polyprenyl-4-hydroxybenzoate decarboxylase catalytic subunit (COG0043; EC 4.1.1.98): FDQ92_RS04325 (WP_137423441.1, 612 aa)
  a 4-hydroxy-3-(all-trans-polyprenyl)benzoate + H(+) = a 2-(all-trans-polyprenyl)phenol + CO2
- UbiX, 3-polyprenyl-4-hydroxybenzoate decarboxylase partner subunit (COG0163; EC 2.5.1.129): FDQ92_RS08505 (WP_137424165.1, 194 aa)
  dimethylallyl phosphate + FMNH2 = prenylated FMNH2 + phosphate
- AarF, Probable protein kinase of UbiI (COG0661): FDQ92_RS10005 (WP_137424648.1, 550 aa)
- UbiG, 2-polyprenyl-6-hydroxyphenol methylase (COG2227; EC 2.1.1.222): FDQ92_RS00600 (WP_137422798.1, 231 aa), FDQ92_RS03780 (WP_170180169.1, 316 aa)
  a 3-(all-trans-polyprenyl)benzene-1,2-diol + S-adenosyl-L-methionine = a 2-methoxy-6-(all-trans-polyprenyl)phenol + S-adenosyl-L-homocysteine + H(+)
Not found in this genome: UbiC (COG3161), UbiH (COG0654), COQ7 (COG2941), COQ4 (COG5031)
